TRNA-queuosine biosynthesis in Meridianimarinicoccus roseus

Class: tRNA modification. Proteins placed by automatic annotation (unreviewed entries).

Member: preQ1 synthase (EC 1.7.1.13). Genes: queF (DKT77_07430, A0A2V2LLU2)
  7-aminomethyl-7-carbaguanine + 2 NADP(+) = 7-cyano-7-carbaguanine + 2 NADPH + 3 H(+) [RHEA:13409]
Member: tRNA-guanosine(34) preQ1 transglycosylase (EC 2.4.2.29). Genes: tgt (DKT77_02505, A0A2V2LMA6)
  7-aminomethyl-7-carbaguanine + guanosine(34) in tRNA = 7-aminomethyl-7-carbaguanosine(34) in tRNA + guanine [RHEA:24104]
Member: S-adenosylmethionine:tRNA ribosyltransferase-isomerase (EC 2.4.99.17). Genes: queA (DKT77_04910, A0A2V2LKF4)
  7-aminomethyl-7-carbaguanosine(34) in tRNA + S-adenosyl-L-methionine = epoxyqueuosine(34) in tRNA + adenine + L-methionine + 2 H(+) [RHEA:32155]
Member: epoxyqueuosine reductase (EC 1.17.99.6). Genes: queG (DKT77_15085, A0A2V2LHN2)
  epoxyqueuosine(34) in tRNA + AH2 = queuosine(34) in tRNA + A + H2O [RHEA:32159]
